TRNA-queuosine biosynthesis in Aureimonas phyllosphaerae

Class: tRNA modification. Proteins placed by automatic annotation (unreviewed entries).

Member: preQ1 synthase (EC 1.7.1.13). Genes: queF (GGR05_002085, A0A7W6BWE5)
  7-aminomethyl-7-carbaguanine + 2 NADP(+) = 7-cyano-7-carbaguanine + 2 NADPH + 3 H(+) [RHEA:13409]
Member: tRNA-guanosine(34) preQ1 transglycosylase (EC 2.4.2.29). Genes: tgt (GGR05_001537, A0A7W6BST9)
  7-aminomethyl-7-carbaguanine + guanosine(34) in tRNA = 7-aminomethyl-7-carbaguanosine(34) in tRNA + guanine [RHEA:24104]
Member: S-adenosylmethionine:tRNA ribosyltransferase-isomerase (EC 2.4.99.17). Genes: queA (GGR05_001536, A0A7W6BNX7)
  7-aminomethyl-7-carbaguanosine(34) in tRNA + S-adenosyl-L-methionine = epoxyqueuosine(34) in tRNA + adenine + L-methionine + 2 H(+) [RHEA:32155]
